One subsystem of EMBL GEMs Chryseobacterium arachidis DSM 27619, a genome-scale metabolic model of Chryseobacterium arachidis DSM 27619: 4 reactions and 2 genes.
The model file names no subsystems; reactions are grouped by the subsystem or pathway that their identifiers have in BiGG, VMH, KEGG or MetaCyc, so a group may be only a fragment of its pathway.

- H2O + 2-Methylprop-2-enoyl-CoA => (S)-3-Hydroxyisobutyryl-CoA in the cytosol. 3-hydroxyacyl-CoA dehydratase (3-hydroxyisobutyryl-CoA) (mitochondria) (EC 4.2.1.17), no gene assigned.
- H2O + Trans-2-Methylbut-2-enoyl-CoA <=> (S)-3-Hydroxy-2-methylbutyryl-CoA in the cytosol. 2 Methylprop 2 enoyl CoA  2 Methylbut 2 enoyl CoA (EC 4.2.1.17), no gene assigned.
- NAD+ + (S)-3-Hydroxy-2-methylbutyryl-CoA <=> H+ + NADH + 2-Methyl-3-acetoacetyl-CoA in the cytosol. 3 hydroxyacyl CoA dehydrogenase  2 Methylacetoacetyl CoA (EC 1.1.1.35), encoded by WP_072960116.1.
- CoA + 2-Methyl-3-acetoacetyl-CoA => Acetyl-CoA + Propanoyl-CoA in the cytosol. 2-Methylacetyl-CoA thiolase (EC 2.3.1.9), encoded by WP_072960134.1.

Subsystem: Valine, leucine and isoleucine degradation